Pathway: Porphyrin metabolism - Leptospira kmetyi
KEGG pathway lkm00860
Organism: Leptospira kmetyi (Prokaryotes > Bacteria > Spirochaetota > Leptospira)
The steps and any description are KEGG's general ones. This genome's genes are matched to them by orthology.
Class: Metabolism > Metabolism of cofactors and vitamins

## Cobalamin biosynthesis, cobyrinate a,c-diamide => cobalamin (module M00122, complete in this genome)
1) Cob(II)yrinate a,c diamide => Adenosyl cobyrinate a,c diamide. 2 ATP + 2 Cob(II)yrinate a,c diamide + [Reduced NADPH---hemoprotein reductase] <=> 2 Triphosphate + 2 Adenosyl cobyrinate a,c diamide + [Oxidized NADPH---hemoprotein reductase] (R12184, EC 2.5.1.17). Catalysed by cob(I)alamin adenosyltransferase: EFP84_01845; cob(I)alamin adenosyltransferase: cobO (EFP84_20210).
2) Adenosyl cobyrinate a,c diamide => Adenosyl cobyrinate hexaamide. Adenosyl cobyrinate a,c diamide + 4 L-Glutamine + 4 ATP + 4 H2O <=> Adenosyl cobyrinate hexaamide + 4 L-Glutamate + 4 Orthophosphate + 4 ADP (R05225, EC 6.3.5.10). Catalysed by adenosylcobyric acid synthase: EFP84_20185.
3) Adenosyl cobyrinate hexaamide => Adenosyl cobinamide. ATP + Adenosyl cobyrinate hexaamide + (R)-1-Aminopropan-2-ol <=> ADP + Orthophosphate + Adenosyl cobinamide (R07302, EC 6.3.1.10). Catalysed by adenosylcobinamide-phosphate synthase: EFP84_20180.
4) Adenosyl cobinamide => Adenosyl cobinamide phosphate. Adenosyl cobinamide + ATP <=> Adenosyl cobinamide phosphate + ADP (R05221, EC 2.7.1.156). Catalysed by adenosylcobinamide kinase / adenosylcobinamide-phosphate guanylyltransferase: EFP84_20190. Alternatively: Adenosyl cobinamide + GTP <=> Adenosyl cobinamide phosphate + GDP (R06558, EC 2.7.1.156). Catalysed by adenosylcobinamide kinase / adenosylcobinamide-phosphate guanylyltransferase: EFP84_20190.
- Alternative to steps 3-4: Adenosyl cobyrinate hexaamide => Adenosyl cobinamide phosphate. Adenosyl cobyrinate hexaamide + D-1-Aminopropan-2-ol O-phosphate + ATP <=> Adenosyl cobinamide phosphate + ADP + Orthophosphate (R06529, EC 6.3.1.10). Catalysed by adenosylcobinamide-phosphate synthase: EFP84_20180.
5) Adenosyl cobinamide phosphate => Adenosine-GDP-cobinamide. Adenosyl cobinamide phosphate + GTP <=> Adenosine-GDP-cobinamide + Diphosphate (R05222, EC 2.7.7.62). Catalysed by adenosylcobinamide kinase / adenosylcobinamide-phosphate guanylyltransferase: EFP84_20190.
6) New starting compound: Dimethylbenzimidazole => N1-(5-Phospho-alpha-D-ribosyl)-5,6-dimethylbenzimidazole. Nicotinate D-ribonucleotide + Dimethylbenzimidazole <=> Nicotinate + N1-(5-Phospho-alpha-D-ribosyl)-5,6-dimethylbenzimidazole + H+ (R04148, EC 2.4.2.21). Catalysed by nicotinate-nucleotide--dimethylbenzimidazole phosphoribosyltransferase: cobT (EFP84_10210).
7) N1-(5-Phospho-alpha-D-ribosyl)-5,6-dimethylbenzimidazole => alpha-Ribazole. N1-(5-Phospho-alpha-D-ribosyl)-5,6-dimethylbenzimidazole + H2O <=> alpha-Ribazole + Orthophosphate (R04594, EC 3.1.3.73). Catalysed by alpha-ribazole phosphatase: EFP84_20195, cobC (EFP84_10220).
8) Adenosine-GDP-cobinamide + alpha-Ribazole => Cobamide coenzyme. Cobamide coenzyme + GMP <=> Adenosine-GDP-cobinamide + alpha-Ribazole (R05223, EC 2.7.8.26). Catalysed by adenosylcobinamide-GDP ribazoletransferase: EFP84_10215.

## Cobalamin biosynthesis, anaerobic, uroporphyrinogen III => sirohydrochlorin => cobyrinate a,c-diamide (module M00924, partly present)
1) Uroporphyrinogen III => Precorrin 2. 2 S-Adenosyl-L-methionine + Uroporphyrinogen III <=> 2 S-Adenosyl-L-homocysteine + Precorrin 2 (R03194, EC 2.1.1.107). Catalysed by uroporphyrin-III C-methyltransferase: EFP84_12275, cobA (EFP84_10285).
2) Precorrin 2 => Sirohydrochlorin. Precorrin 2 + NAD+ <=> Sirohydrochlorin + NADH + H+ (R03947, EC 1.3.1.76). Catalysed by precorrin-2 dehydrogenase: EFP84_10280.
3) Sirohydrochlorin => Cobalt-sirohydrochlorin. Sirohydrochlorin + Cobalt ion <=> Cobalt-sirohydrochlorin + 2 H+ (R05807, EC 4.99.1.3). Catalysed by sirohydrochlorin cobaltochelatase: EFP84_20260.
4) Cobalt-sirohydrochlorin => Cobalt-factor III. Cobalt-sirohydrochlorin + S-Adenosyl-L-methionine <=> Cobalt-factor III + S-Adenosyl-L-homocysteine (R05808, EC 2.1.1.151). Catalysed by precorrin-2/cobalt-factor-2 C20-methyltransferase: cobI (EFP84_20230).
5) Cobalt-factor III => Cobalt-precorrin 4. S-Adenosyl-L-methionine + Cobalt-factor III + Reduced acceptor <=> S-Adenosyl-L-homocysteine + Cobalt-precorrin 4 + Acceptor (R11580, EC 2.1.1.272). Catalysed by cobalt-factor III methyltransferase: cobJ (EFP84_20220).
6) Cobalt-precorrin 4 => Cobalt-precorrin 5A. Cobalt-precorrin 4 + S-Adenosyl-L-methionine <=> Cobalt-precorrin 5A + S-Adenosyl-L-homocysteine (R05810, EC 2.1.1.271). Catalysed by precorrin-4/cobalt-precorrin-4 C11-methyltransferase: cobM (EFP84_20215).
7) Cobalt-precorrin 5A => Cobalt-precorrin 5B. Cobalt-precorrin 5A + H2O <=> Cobalt-precorrin 5B + Acetaldehyde (R07772, EC 3.7.1.12). Catalysed by cobalt-precorrin 5A hydrolase: EFP84_20225.
8) Cobalt-precorrin 5B => Cobalt-precorrin 6. Cobalt-precorrin 5B + S-Adenosyl-L-methionine <=> Cobalt-precorrin 6 + S-Adenosyl-L-homocysteine (R07773, EC 2.1.1.195). Catalysed by cobalt-precorrin-5B (C1)-methyltransferase: EFP84_20245.
9) Cobalt-precorrin 6 => Cobalt-dihydro-precorrin 6. Reaction R05812. No gene is listed for this step.
10) Cobalt-dihydro-precorrin 6 => Cobalt-precorrin 7. Cobalt-dihydro-precorrin 6 + S-Adenosyl-L-methionine <=> Cobalt-precorrin 7 + S-Adenosyl-L-homocysteine + CO2 (R07774, EC 2.1.1.196). Catalysed by precorrin-6B C5,15-methyltransferase / cobalt-precorrin-6B C5,C15-methyltransferase: cbiE (EFP84_20235).
11) Cobalt-precorrin 7 => Cobalt-precorrin 8. Cobalt-precorrin 7 + S-Adenosyl-L-methionine <=> Cobalt-precorrin 8 + S-Adenosyl-L-homocysteine (R07775, EC 2.1.1.289). Catalysed by precorrin-6B C5,15-methyltransferase / cobalt-precorrin-6B C5,C15-methyltransferase: cbiE.
12) Cobalt-precorrin 8 <=> Cobyrinate (R05814, EC 5.4.99.60). Catalysed by precorrin-8X/cobalt-precorrin-8 methylmutase: EFP84_20240.
13) Cobyrinate => Cob(II)yrinate a,c diamide. Cobyrinate + 2 L-Glutamine + 2 ATP + 2 H2O <=> Cob(II)yrinate a,c diamide + 2 L-Glutamate + 2 ADP + 2 Orthophosphate (R05815, EC 6.3.5.11). Catalysed by cobyrinic acid a,c-diamide synthase: EFP84_20205.

## Heme biosynthesis, plants and bacteria, glutamate => heme (module M00121, partly present)
1) L-Glutamate => L-Glutamyl-tRNA(Glu). Reaction R05578. No gene is listed for this step.
2) L-Glutamyl-tRNA(Glu) => (S)-4-Amino-5-oxopentanoate. L-Glutamyl-tRNA(Glu) + NADPH + H+ <=> (S)-4-Amino-5-oxopentanoate + tRNA(Glu) + NADP+ (R04109, EC 1.2.1.70). Catalysed by glutamyl-tRNA reductase: EFP84_19640.
3) (S)-4-Amino-5-oxopentanoate => 5-Aminolevulinate. 5-Aminolevulinate <=> (S)-4-Amino-5-oxopentanoate (R02272, EC 5.4.3.8). Catalysed by glutamate-1-semialdehyde 2,1-aminomutase: EFP84_19625.
4) 5-Aminolevulinate => Porphobilinogen. 2 5-Aminolevulinate <=> Porphobilinogen + 2 H2O (R00036, EC 4.2.1.24). Catalysed by porphobilinogen synthase: hemB (EFP84_19630).
5) Porphobilinogen => Hydroxymethylbilane. 4 Porphobilinogen + H2O <=> Hydroxymethylbilane + 4 Ammonia (R00084, EC 2.5.1.61). Catalysed by hydroxymethylbilane synthase: EFP84_19635.
6) Hydroxymethylbilane => Uroporphyrinogen III. Reaction R03165. No gene is listed for this step.
7) Uroporphyrinogen III => Coproporphyrinogen III. Uroporphyrinogen III <=> Coproporphyrinogen III + 4 CO2 (R03197, EC 4.1.1.37). Catalysed by uroporphyrinogen decarboxylase: EFP84_19610.
8) Coproporphyrinogen III => Protoporphyrinogen IX. Coproporphyrinogen III + 2 S-Adenosyl-L-methionine <=> Protoporphyrinogen IX + 2 CO2 + 2 L-Methionine + 2 5'-Deoxyadenosine (R06895, EC 1.3.98.3). Catalysed by oxygen-independent coproporphyrinogen III oxidase: hemN (EFP84_19605).
9) Protoporphyrinogen IX => Protoporphyrin. Protoporphyrinogen IX + 3 Oxygen <=> Protoporphyrin + 3 Hydrogen peroxide (R03222, EC 1.3.3.4). Catalysed by protoporphyrinogen/coproporphyrinogen III oxidase: hemG (EFP84_19595).
10) Protoporphyrin => Heme. Protoporphyrin + Fe2+ <=> Heme + 2 H+ (R00310, EC 4.98.1.1). Catalysed by protoporphyrin/coproporphyrin ferrochelatase: hemH (EFP84_19590).

## Heme biosynthesis, bacteria, glutamyl-tRNA => coproporphyrin III => heme (module M00926, partly present)
1) L-Glutamyl-tRNA(Glu) => (S)-4-Amino-5-oxopentanoate. Reaction R04109 (EFP84_19640), as in step 2 of module M00121.
2) (S)-4-Amino-5-oxopentanoate => 5-Aminolevulinate. Reaction R02272 (EFP84_19625), as in step 3 of module M00121.
3) 5-Aminolevulinate => Porphobilinogen. Reaction R00036 (hemB), as in step 4 of module M00121.
4) Porphobilinogen => Hydroxymethylbilane. Reaction R00084 (EFP84_19635), as in step 5 of module M00121.
5) Hydroxymethylbilane => Uroporphyrinogen III. Reaction R03165. No gene is listed for this step.
6) Uroporphyrinogen III => Coproporphyrinogen III. Reaction R03197 (EFP84_19610), as in step 7 of module M00121.
7) Coproporphyrinogen III => Coproporphyrin III. Coproporphyrinogen III + 3 Oxygen <=> Coproporphyrin III + 3 Hydrogen peroxide (R04178, EC 1.3.3.15). Catalysed by protoporphyrinogen/coproporphyrinogen III oxidase: hemG.
8) Coproporphyrin III => Fe-coproporphyrin III. Fe-coproporphyrin III + 2 H+ <=> Coproporphyrin III + Fe2+ (R11329, EC 4.99.1.9). Catalysed by protoporphyrin/coproporphyrin ferrochelatase: hemH.
9) Fe-coproporphyrin III => Heme. Reaction R11522. No gene is listed for this step.

## Cobalamin biosynthesis, aerobic, uroporphyrinogen III => precorrin 2 => cobyrinate a,c-diamide (module M00925, partly present)
1) Uroporphyrinogen III => Precorrin 2. Reaction R03194 (EFP84_12275, cobA), as in step 1 of module M00924.
2) Precorrin 2 => Precorrin 3A. S-Adenosyl-L-methionine + Precorrin 2 <=> S-Adenosyl-L-homocysteine + Precorrin 3A + H+ (R03948, EC 2.1.1.130). Catalysed by precorrin-2/cobalt-factor-2 C20-methyltransferase: cobI.
3) Precorrin 3A => Precorrin 3B. Reaction R05217. No gene is listed for this step.
4) Precorrin 3B => Precorrin 4. Reaction R05180. No gene is listed for this step.
5) Precorrin 4 => Precorrin 5. S-Adenosyl-L-methionine + Precorrin 4 <=> S-Adenosyl-L-homocysteine + Precorrin 5 (R05181, EC 2.1.1.133). Catalysed by precorrin-4/cobalt-precorrin-4 C11-methyltransferase: cobM.
6) Precorrin 5 => Precorrin 6X. Reaction R05219. No gene is listed for this step.
7) Precorrin 6X => Precorrin 6Y. Reaction R05150. No gene is listed for this step.
8) Precorrin 6Y => Precorrin 8X. 2 S-Adenosyl-L-methionine + Precorrin 6Y <=> 2 S-Adenosyl-L-homocysteine + Precorrin 8X + CO2 (R05149, EC 2.1.1.132). Catalysed by precorrin-6B C5,15-methyltransferase / cobalt-precorrin-6B C5,C15-methyltransferase: cbiE.
9) Precorrin 8X <=> Hydrogenobyrinate (R05177, EC 5.4.99.61). Catalysed by precorrin-8X/cobalt-precorrin-8 methylmutase: EFP84_20240.
10) Hydrogenobyrinate => Hydrogenobyrinate a,c diamide. Hydrogenobyrinate + 2 L-Glutamine + 2 ATP + 2 H2O <=> Hydrogenobyrinate a,c diamide + 2 Orthophosphate + 2 L-Glutamate + 2 ADP (R05224, EC 6.3.5.9). Catalysed by cobyrinic acid a,c-diamide synthase: EFP84_20205.
11) Hydrogenobyrinate a,c diamide => Cob(II)yrinate a,c diamide. Reaction R05227. No gene is listed for this step.

## Further reactions
- Cob(I)yrinate a,c diamide => Adenosyl cobyrinate a,c diamide. Cob(I)yrinate a,c diamide + ATP <=> Adenosyl cobyrinate a,c diamide + Triphosphate (R05220, EC 2.5.1.17). Catalysed by cob(I)alamin adenosyltransferase: EFP84_01845; cob(I)alamin adenosyltransferase: cobO.
- Uroporphyrinogen I => Coproporphyrinogen I. Uroporphyrinogen I <=> Coproporphyrinogen I + 4 CO2 (R04972, EC 4.1.1.37). Catalysed by uroporphyrinogen decarboxylase: EFP84_19610.
- Fe2+ => Fe3+. Oxygen + 4 Fe2+ + 4 H+ <=> 4 Fe3+ + 2 H2O (R00078, EC 1.16.3.1). Catalysed by bacterioferritin: bfr (EFP84_03935).
- Heme => Heme O. Heme + H2O + trans,trans-Farnesyl diphosphate <=> Heme O + Diphosphate (R07411, EC 2.5.1.141). Catalysed by heme o synthase: cyoE (EFP84_09925).
- Heme O => Heme A. Heme O + H2O + 2 Acceptor <=> Heme A + 2 Reduced acceptor (R07412, EC 1.17.99.9). Catalysed by heme a synthase: EFP84_09920.
- Heme => Biliverdin + Fe2+. Heme + 6 Reduced ferredoxin + 3 Oxygen + 6 H+ <=> Biliverdin + Fe2+ + CO + 6 Oxidized ferredoxin + 3 H2O (R11579, EC 1.14.15.20). Catalysed by heme oxygenase (biliverdin-producing, ferredoxin): EFP84_20335.
- Cob(I)alamin => Cobamide coenzyme. ATP + Cob(I)alamin <=> Triphosphate + Cobamide coenzyme (R01492, EC 2.5.1.17). Catalysed by cob(I)alamin adenosyltransferase: EFP84_01845; cob(I)alamin adenosyltransferase: cobO.
- Cobinamide => Adenosyl cobinamide. ATP + Cobinamide <=> Triphosphate + Adenosyl cobinamide (R07268, EC 2.5.1.17). Catalysed by cob(I)alamin adenosyltransferase: EFP84_01845; cob(I)alamin adenosyltransferase: cobO.

## Modules complete in this genome
- Cobalamin biosynthesis, cobyrinate a,c-diamide => cobalamin (M00122)
